Pentose and glucuronate interconversion in Flavisolibacter tropicus

Class: Carbohydrate metabolism. Proteins placed by automatic annotation (unreviewed entries).

Member: glucuronate isomerase (EC 5.3.1.12). Genes: uxaC (SY85_03550, A0A172U205)
  D-glucuronate = D-fructuronate [RHEA:13049]
  aldehydo-D-galacturonate = keto-D-tagaturonate [RHEA:27702]
Member: mannonate dehydratase (EC 4.2.1.8). Genes: uxuA (SY85_03145, A0A172U1Q3)
  D-mannonate = 2-dehydro-3-deoxy-D-gluconate + H2O [RHEA:20097]
